2509433.3 (emmamglass/ProbioticsAndWomensHealth): Primary bile acid biosynthesis
Organism: Senegalimassilia faecalis
4 reactions and 2 genes.
The model file names no subsystems; reactions are grouped by the subsystem or pathway that their identifiers have in BiGG, VMH, KEGG or MetaCyc, so a group may be only a fragment of its pathway.
The model names genes by KEGG entries, such as sro:Sros_5941. These are probably homologs, not this organism's own genes.

reaction | equation | compartment | EC | gene rule | PMID
Glycochenodeoxycholate amidohydrolase | Glycochenodeoxycholate + H2O <-> Chenodiol + Glycine | cytosol | 3.5.1.24 | sro:Sros_5941 or btp:D805_0402 | -
Glycocholate amidohydrolase | Glycocholate + H2O <-> Cholate + Glycine | cytosol | 3.5.1.24 | sro:Sros_5941 or btp:D805_0402 | -
Taurocholate amidohydrolase | Taurocholate + H2O <-> Taurine + Cholate | cytosol | 3.5.1.24 | sro:Sros_5941 or btp:D805_0402 | -
chenodeoxycholoyltaurine amidohydrolase | Taurochenodeoxycholate + H2O <-> Taurine + Chenodiol | cytosol | 3.5.1.24, 3.5.1.74 | sro:Sros_5941 or btp:D805_0402 | -

Genes: sro:Sros_5941, btp:D805_0402